S-adenosyl-L-methionine biosynthesis in Komagataeibacter xylinus

Class: Amino-acid biosynthesis. Proteins placed by automatic annotation (unreviewed entries).

Sub-pathway: S-adenosyl-L-methionine from L-methionine
Step 1 of 1: methionine adenosyltransferase (EC 2.5.1.6). Genes: metK (CFR75_07625, A0A318PPV1)
  L-methionine + ATP + H2O = S-adenosyl-L-methionine + phosphate + diphosphate [RHEA:21080]
